Organism: Saccharomonospora marina XMU15. Proteins placed by automatic annotation (unreviewed entries).

Sub-pathway: isopentenyl diphosphate from 1-deoxy-D-xylulose 5-phosphate
Step 1 of 6: 1-deoxy-D-xylulose-5-phosphate reductoisomerase (EC 1.1.1.267). Genes: dxr (SacmaDRAFT_1385, H5X0D9)
  2-C-methyl-D-erythritol 4-phosphate + NADP(+) = 1-deoxy-D-xylulose 5-phosphate + NADPH + H(+) [RHEA:13717]
Step 3 of 6: 4-(cytidine 5'-diphospho)-2-C-methyl-D-erythritol kinase (EC 2.7.1.148). Genes: ispE (SacmaDRAFT_4529, H5XBS5)
  4-CDP-2-C-methyl-D-erythritol + ATP = 4-CDP-2-C-methyl-D-erythritol 2-phosphate + ADP + H(+) [RHEA:18437]
Step 4 of 6: 2-C-methyl-D-erythritol 2,4-cyclodiphosphate synthase (EC 4.6.1.12). Genes: ispF (SacmaDRAFT_4932, H5X144)
  4-CDP-2-C-methyl-D-erythritol 2-phosphate = 2-C-methyl-D-erythritol 2,4-cyclic diphosphate + CMP [RHEA:23864]
Step 5 of 6: (E)-4-hydroxy-3-methylbut-2-enyl-diphosphate synthase (flavodoxin) (EC 1.17.7.3). Genes: ispG (SacmaDRAFT_1387, H5X0E1)
  (2E)-4-hydroxy-3-methylbut-2-enyl diphosphate + oxidized [flavodoxin] + H2O + 2 H(+) = 2-C-methyl-D-erythritol 2,4-cyclic diphosphate + reduced [flavodoxin] [RHEA:43604]
Step 6 of 6: 4-hydroxy-3-methylbut-2-enyl diphosphate reductase (EC 1.17.7.4). Genes: ispH (SacmaDRAFT_2677, H5X1Q5), ispH (SacmaDRAFT_4426, H5X9X4)
  isopentenyl diphosphate + 2 oxidized [2Fe-2S]-[ferredoxin] + H2O = (2E)-4-hydroxy-3-methylbut-2-enyl diphosphate + 2 reduced [2Fe-2S]-[ferredoxin] + 2 H(+) [RHEA:24488]
  dimethylallyl diphosphate + 2 oxidized [2Fe-2S]-[ferredoxin] + H2O = (2E)-4-hydroxy-3-methylbut-2-enyl diphosphate + 2 reduced [2Fe-2S]-[ferredoxin] + 2 H(+) [RHEA:24825]

Pathway: isopentenyl diphosphate biosynthesis via DXP pathway (isoprenoid biosynthesis) in Saccharomonospora marina XMU15.
